# Amino acid metabolism > biosynthesis > glutamate family > glutamate-derived amino acids > ornithine > N2-acetylornithine aminotransferase

Organism: Aegilops tauschii
Source: MapMan bin assignment (PLAZA 5.0)

Genes assigned to this bin (1):
- AET1Gv20183500

Identifier: 4.1.1.1.1.4
Parent bin: Amino acid metabolism > biosynthesis > glutamate family > glutamate-derived amino acids > ornithine
